PlantSEED subsystem: Phospholipid desaturation

Organism: Oryza glaberrima. PlantSEED functional roles with their genes and reactions; genes were assigned by protein similarity to curated Arabidopsis enzymes.

Omega-6 oleate desaturase (EC 1.14.19.-)
  genes: LOC127762104 (ORGLA02G0257400), LOC127780007 (ORGLA07G0098900), ORGLA07G0099000
  1-(9Z-octadecenoyl)-2-(9Z,12Z-octadecadienoyl)-sn-glycero-3-phosphocholine <=> 2 H+ + 1,2-(9Z,12Z-octadecadienoyl)-sn-glycero-3-phosphocholine
  1,2-(9Z-octadecenoyl)-sn-glycero-3-phosphocholine <=> 2 H+ + 1-18:2-2-18:1-phosphatidylcholine
  1-Hexadecanoyl-2-(9Z-octadecenoyl)-sn-glycero-3-phosphocholine <=> 2 H+ + 1-16:0-2-18:2-phosphatidylcholine
  1,2-(9Z-octadecenoyl)-sn-glycero-3-phosphocholine <=> 2 H+ + 1-(9Z-octadecenoyl)-2-(9Z,12Z-octadecadienoyl)-sn-glycero-3-phosphocholine
  1-(9Z-octadecenoyl)-2-(9Z,12Z,15Z-octadecatrienoyl)-sn-glycero-3-phosphocholine <=> 2 H+ + 1-(9Z,12Z-octadecadienoyl)-2-(9Z,12Z,15Z-octadecatrienoyl)-sn-glycero-3-phosphocholine
  1-18:3-2-18:1-phosphatidylcholine <=> 2 H+ + 1-18:3-2-18:2-phosphatidylcholine
  1-18:2-2-18:1-phosphatidylcholine <=> 2 H+ + 1,2-(9Z,12Z-octadecadienoyl)-sn-glycero-3-phosphocholine
Omega-3 linoleate desaturase (EC 1.14.19.-)
  genes: ORGLA11G0004300
  1-18:3-2-18:2-phosphatidylcholine <=> 2 H+ + 1,2-(9Z,12Z,15Z-octadecatrienoyl)-sn-glycero-3-phosphocholine
  1,2-(9Z,12Z-octadecadienoyl)-sn-glycero-3-phosphocholine <=> 2 H+ + 1-18:3-2-18:2-phosphatidylcholine
  1-18:2-2-18:1-phosphatidylcholine <=> 2 H+ + 1-18:3-2-18:1-phosphatidylcholine
  1,2-(9Z,12Z-octadecadienoyl)-sn-glycero-3-phosphocholine <=> 2 H+ + 1-(9Z,12Z-octadecadienoyl)-2-(9Z,12Z,15Z-octadecatrienoyl)-sn-glycero-3-phosphocholine
  1-16:0-2-18:2-phosphatidylcholine <=> 2 H+ + 1-16:0-2-18:3-phosphatidylcholine
  1-(9Z-octadecenoyl)-2-(9Z,12Z-octadecadienoyl)-sn-glycero-3-phosphocholine <=> 2 H+ + 1-(9Z-octadecenoyl)-2-(9Z,12Z,15Z-octadecatrienoyl)-sn-glycero-3-phosphocholine
  1-(9Z,12Z-octadecadienoyl)-2-(9Z,12Z,15Z-octadecatrienoyl)-sn-glycero-3-phosphocholine <=> 2 H+ + 1,2-(9Z,12Z,15Z-octadecatrienoyl)-sn-glycero-3-phosphocholine
FAD4-type (trans) fatty acid desaturase (EC 1.14.19.-)
  genes: ORGLA08G0043000
  1-(9Z,12Z-octadecadienoyl)-2-hexadecanoyl-sn-glycero-3-phospho-(1'-sn-glycerol) <=> 2 H+ + 1-(9Z,12Z-octadecadienoyl)-2-(3E-hexadecenoyl)-sn-glycero-3-phospho-(1'-sn-glycerol)
  1-18:1-2-16:0-phosphatidylglycerol <=> 2 H+ + 1-(9Z-octadecenoyl)-2-(3E-hexadecenoyl)-sn-glycero-3-phospho-(1'-sn-glycerol)
  1-(9Z,12Z,15Z-octadecatrienoyl)-2-hexadecanoyl-sn-glycero-3-phospho-(1'-sn-glycerol) <=> 2 H+ + 1-(9Z,12Z,15Z-octadecatrienoyl)-2-(3E-hexadecenoyl)-sn-glycero-3-phospho-(1'-sn-glycerol)
Omega-6 fatty acid desaturase (EC 1.14.19.-)
  genes: LOC127762104 (ORGLA02G0257400), LOC127780007 (ORGLA07G0098900), ORGLA07G0099000, LOC127781876 (ORGLA08G0140900)
  O2 + Donor-H2 + Oleoyl-groups <=> 2 H2O + Acceptor + Linoleoyl-groups
  1-(9Z-octadecenoyl)-2-(7Z,10Z-hexadecadienoyl)-3-O-beta-D-galactosyl-sn-glycerol <=> 2 H+ + 1-(9Z,12Z-octadecadienoyl)-2-(7Z,10Z-hexadecadienoyl)-3-O-beta-D-galactosyl-sn-glycerol
  1-(9Z,12Z,15Z-octadecatrienoyl)-2-(7Z-hexadecenoyl)-3-O-beta-D-galactosyl-sn-glycerol <=> 2 H+ + 1-(9Z,12Z,15Z-octadecatrienoyl)-2-(7Z,10Z-hexadecadienoyl)-3-O-beta-D-galactosyl-sn-glycerol
  1-(9Z-octadecenoyl)-2-(7Z,10Z,13Z-hexadecatrienoyl)-3-O-beta-D-galactosyl-sn-glycerol <=> 2 H+ + 1-(9Z,12Z-octadecadienoyl)-2-(7Z,10Z,13Z-hexadecatrienoyl)-3-O-beta-D-galactosyl-sn-glycerol
  1-18:1-2-16:0-digalactosyldiacylglycerol <=> 2 H+ + 1-18:2-2-16:0-digalactosyldiacylglycerol
  1-(9Z-octadecenoyl)-2-(7Z-hexadecenoyl)-3-O-beta-D-galactosyl-sn-glycerol, <=> 2 H+ + 1-(9Z,12Z-octadecadienoyl)-2-(7Z-hexadecenoyl)-3-O-beta-D-galactosyl-sn-glycerol
  1-(9Z-octadecenoyl)-2-(7Z-hexadecenoyl)-3-O-beta-D-galactosyl-sn-glycerol, <=> 2 H+ + 1-(9Z-octadecenoyl)-2-(7Z,10Z-hexadecadienoyl)-3-O-beta-D-galactosyl-sn-glycerol
  1-(9Z-octadecenoyl)-2-(3E-hexadecenoyl)-sn-glycero-3-phospho-(1'-sn-glycerol) <=> 2 H+ + 1-(9Z,12Z-octadecadienoyl)-2-(3E-hexadecenoyl)-sn-glycero-3-phospho-(1'-sn-glycerol)
  1-(9Z,12Z-octadecadienoyl)-2-(7Z-hexadecenoyl)-3-O-beta-D-galactosyl-sn-glycerol <=> 2 H+ + 1-(9Z,12Z-octadecadienoyl)-2-(7Z,10Z-hexadecadienoyl)-3-O-beta-D-galactosyl-sn-glycerol
  1-(9Z-octadecenoyl)-2-hexadecanoyl-3-O-beta-D-galactosyl-sn-glycerol <=> 2 H+ + 1-(9Z,12Z-octadecadienoyl)-2-hexadecanoyl-3-O-beta-D-galactosyl-sn-glycerol
  1-18:1-2-16:0-phosphatidylglycerol <=> 2 H+ + 1-(9Z,12Z-octadecadienoyl)-2-hexadecanoyl-sn-glycero-3-phospho-(1'-sn-glycerol)
Omega-3 fatty acid desaturase (EC 1.14.19.-)
  genes: LOC127779695 (ORGLA07G0217700), LOC127756827 (ORGLA11G0003400), ORGLA11G0004300, ORGLA12G0000200
  1,2-(9Z,12Z-octadecadienoyl)-3-O-beta-D-galactosyl-sn-glycerol <=> 2 H+ + 1-(9Z,12Z-octadecadienoyl)-2-(9Z,12Z,15Z-octadecatrienoyl)-3-O-beta-D-galactosyl-sn-glycerol
  1-16:0-2-18:2-digalactosyldiacylglycerol <=> 2 H+ + 1-16:0-2-18:3-digalactosyldiacylglycerol
  1-(9Z,12Z-octadecadienoyl)-2-hexadecanoyl-3-O-beta-D-galactosyl-sn-glycerol <=> 2 H+ + 1-(9Z,12Z,15Z-octadecatrienoyl)-2-hexadecanoyl-3-O-beta-D-galactosyl-sn-glycerol
  1-(9Z,12Z-octadecadienoyl)-2-(7Z,10Z-hexadecadienoyl)-3-O-beta-D-galactosyl-sn-glycerol <=> 2 H+ + 1-(9Z,12Z,15Z-octadecatrienoyl)-2-(7Z,10Z-hexadecadienoyl)-3-O-beta-D-galactosyl-sn-glycerol
  1-(9Z,12Z-octadecadienoyl)-2-(9Z,12Z,15Z-octadecatrienoyl)-3-O-beta-D-galactosyl-sn-glycerol <=> 2 H+ + 1,2-(9Z,12Z,15Z-octadecatrienoyl)-3-O-beta-D-galactosyl-sn-glycerol
  1-18:2-2-16:0-digalactosyldiacylglycerol <=> 2 H+ + 1-18:3-2-16:0-digalactosyldiacylglycerol
  1-(9Z,12Z-octadecenoyl)-2-(9Z,12Z,15Z-octadecatrienoyl)-3-O-[alpha-D-galactosyl-(1->6)-O-beta-D-galactosyl]-sn-glycerol <=> 2 H+ + 1,2-(9Z,12Z,15Z-octadecatrienoyl)-3-O-[alpha-D-galactosyl-(1->6)-O-beta-D-galactosyl]-sn-glycerol
  1,2-(9Z,12Z-octadecadienoyl)-3-O-[alpha-D-galactosyl-(1->6)-O-beta-D-galactosyl]-sn-glycerol <=> 2 H+ + 1-18:3-2-18:2-digalactosyldiacylglycerol
  1-(9Z,12Z-octadecadienoyl)-2-(7Z-hexadecenoyl)-3-O-beta-D-galactosyl-sn-glycerol <=> 2 H+ + 1-(9Z,12Z,15Z-octadecatrienoyl)-2-(7Z-hexadecenoyl)-3-O-beta-D-galactosyl-sn-glycerol
  1,2-(9Z,12Z-octadecadienoyl)-3-O-[alpha-D-galactosyl-(1->6)-O-beta-D-galactosyl]-sn-glycerol <=> 2 H+ + 1-(9Z,12Z-octadecenoyl)-2-(9Z,12Z,15Z-octadecatrienoyl)-3-O-[alpha-D-galactosyl-(1->6)-O-beta-D-galactosyl]-sn-glycerol
  1-(9Z,12Z-octadecadienoyl)-2-(7Z,10Z-hexadecadienoyl)-3-O-beta-D-galactosyl-sn-glycerol <=> 2 H+ + 1-(9Z,12Z-octadecadienoyl)-2-(7Z,10Z,13Z-hexadecatrienoyl)-3-O-beta-D-galactosyl-sn-glycerol
  1-(9Z,12Z-octadecadienoyl)-2-hexadecanoyl-sn-glycero-3-phospho-(1'-sn-glycerol) <=> 2 H+ + 1-(9Z,12Z,15Z-octadecatrienoyl)-2-hexadecanoyl-sn-glycero-3-phospho-(1'-sn-glycerol)
  1-(9Z,12Z,15Z-octadecatrienoyl)-2-(7Z,10Z-hexadecadienoyl)-3-O-beta-D-galactosyl-sn-glycerol <=> 2 H+ + 1-(9Z,12Z,15Z-octadecatrienoyl)-2-(7Z,10Z,13Z-hexadecatrienoyl)-3-O-beta-D-galactosyl-sn-glycerol
  1-(9Z,12Z-octadecadienoyl)-2-(3E-hexadecenoyl)-sn-glycero-3-phospho-(1'-sn-glycerol) <=> 2 H+ + 1-(9Z,12Z,15Z-octadecatrienoyl)-2-(3E-hexadecenoyl)-sn-glycero-3-phospho-(1'-sn-glycerol)
  1,2-(9Z,12Z-octadecadienoyl)-3-O-beta-D-galactosyl-sn-glycerol <=> 2 H+ + 1-18:3-2-18:2-monogalactosyldiacylglycerol
  1-18:3-2-18:2-monogalactosyldiacylglycerol <=> 2 H+ + 1,2-(9Z,12Z,15Z-octadecatrienoyl)-3-O-beta-D-galactosyl-sn-glycerol
  1-(9Z-octadecenoyl)-2-(7Z,10Z-hexadecadienoyl)-3-O-beta-D-galactosyl-sn-glycerol <=> 2 H+ + 1-(9Z-octadecenoyl)-2-(7Z,10Z,13Z-hexadecatrienoyl)-3-O-beta-D-galactosyl-sn-glycerol
  1-18:3-2-18:2-digalactosyldiacylglycerol <=> 2 H+ + 1,2-(9Z,12Z,15Z-octadecatrienoyl)-3-O-[alpha-D-galactosyl-(1->6)-O-beta-D-galactosyl]-sn-glycerol
  1-(9Z,12Z-octadecadienoyl)-2-(7Z,10Z,13Z-hexadecatrienoyl)-3-O-beta-D-galactosyl-sn-glycerol <=> 2 H+ + 1-(9Z,12Z,15Z-octadecatrienoyl)-2-(7Z,10Z,13Z-hexadecatrienoyl)-3-O-beta-D-galactosyl-sn-glycerol

Class: Lipids

MetaCyc pathways covered: phospholipid desaturation